Nucleotide excision repair - Nocardioides panacisoli
KEGG pathway npc03420
Organism: Nocardioides panacisoli (Prokaryotes > Bacteria > Actinomycetota > Nocardioides)
Projected from a reference pathway through KEGG orthologs, so not all of it need apply to this organism.
Class: Genetic Information Processing > Replication and repair

[Genes]
- mfd (KUV85_00525): transcription-repair coupling factor [K03723; EC 5.6.2.4]
- uvrA (KUV85_04525): excinuclease ABC subunit UvrA [K03701]
- uvrB (KUV85_04075): excinuclease ABC subunit UvrB [K03702]
- uvrC (KUV85_04540): excinuclease ABC subunit UvrC [K03703]
- KUV85_08650: ATP-dependent DNA helicase UvrD2 [K03657; EC 5.6.2.4]
- KUV85_08670: ATP-dependent helicase [K03657; EC 5.6.2.4]
- pcrA (KUV85_09315): DNA helicase PcrA [K03657; EC 5.6.2.4]
- polA (KUV85_03630): DNA polymerase I [K02335; EC 2.7.7.7]
- ligA (KUV85_01860): NAD-dependent DNA ligase LigA [K01972; EC 6.5.1.2]
- KUV85_10020: DEAD/DEAH box helicase [K10843; EC 5.6.2.4]
